Anthocyanin biosynthesis (pelargonidin 3-O-glucoside, cyanidin 3-O-glucoside)

Organism: Vicia faba var. faba
Source: Plant Reactome R-VFA-1119440; GO: anthocyanin-containing compound biosynthetic process (GO:0009718)

Inferred computationally, by protein orthology, from the curated rice pathway; names of forms and residue numbers follow that pathway's proteins.

Parent pathway: Secondary metabolism

Steps (the source gives no order):

Step 1. leucopelargonidin+alpha-ketoglutarate+O2->pelargonidin+succinate+CO2+H2O
Inputs: leucopelargonidin + 2OG + O2
Outputs: pelargonidin + SUCCA + CO2 + H2O
Location: cytosol
Where:
  leucopelargonidin = cis-3,4-leucopelargonidin
  2OG = 2-oxoglutarate(2-)
  pelargonidin = pelargonidin chloride
  SUCCA = succinate(2-)

Step 2. Leucocyanidin oxygenase
Inputs: leucocyanidin + 2OG + O2
Outputs: cyanidin + SUCCA + CO2 + H2O
Location: cytosol
Catalyst: Vfaba.Hedin2.R1.1g383920, 2-oxoglutarate-dependent dioxygenase activity (EC 1.14.11)
Where:
  cyanidin = cyanidin cation

Genes (1): Vfaba.Hedin2.R1.1g383920